L-proline degradation into L-glutamate in Haloplanus aerogenes

Class: Amino-acid degradation. Proteins placed by automatic annotation (unreviewed entries).

Sub-pathway: L-glutamate from L-proline
Step 1 of 2: proline dehydrogenase (EC 1.5.5.2). Genes: DU502_06735 (A0A3M0D334)
  L-proline + a quinone = (S)-1-pyrroline-5-carboxylate + a quinol + H(+) [RHEA:23784]
